Organism: Lupinus albus
Source: MapMan bin assignment (PLAZA 5.0)

Genes assigned to this bin (1):
- Lalb_Chr19g0136661

MapMan bin: Cell cycle organisation > DNA replication > elongation > DNA polymerase epsilon complex > catalytic component POL2/POLE1
Identifier: 13.2.3.3.1
Parent bin: Cell cycle organisation > DNA replication > elongation > DNA polymerase epsilon complex
